# LPERR03G33280 targets (part 1 of 2)

Organism: Leersia perrieri
Source: PlantRegMap
Method: promoter scan with the factor's binding motif, no further support

Genes with the motif in their promoter (2300):
EPlLPEG00000000033, EPlLPEG00000000034, EPlLPEG00000000049, EPlLPEG00000000092, EPlLPEG00000000123, EPlLPEG00000000129, EPlLPEG00000000131, EPlLPEG00000000140, EPlLPEG00000000184, EPlLPEG00000000212, EPlLPEG00000000225, EPlLPEG00000000269, EPlLPEG00000000293, EPlLPEG00000000295, EPlLPEG00000000297, EPlLPEG00000000305, EPlLPEG00000000318, EPlLPEG00000000328, EPlLPEG00000000401, EPlLPEG00000000605, EPlLPEG00000000608, EPlLPEG00000000626, EPlLPEG00000000627, EPlLPEG00000000649, EPlLPEG00000000658,
EPlLPEG00000000672, EPlLPEG00000000681, EPlLPEG00000000691, EPlLPEG00000000701, EPlLPEG00000000796, EPlLPEG00000000905, EPlLPEG00000000966, EPlLPEG00000000998, EPlLPEG00000001000, EPlLPEG00000001015, EPlLPEG00000001028, EPlLPEG00000001045, EPlLPEG00000001048, EPlLPEG00000001054, EPlLPEG00000001056, EPlLPEG00000001066, EPlLPEG00000001076, EPlLPEG00000001104, EPlLPEG00000001108, EPlLPEG00000001141, EPlLPEG00000001145, EPlLPEG00000001147, EPlLPEG00000001149, EPlLPEG00000001187, EPlLPEG00000001193,
EPlLPEG00000001214, EPlLPEG00000001230, EPlLPEG00000001237, EPlLPEG00000001240, EPlLPEG00000001244, EPlLPEG00000001245, EPlLPEG00000001249, EPlLPEG00000001258, EPlLPEG00000001281, EPlLPEG00000001365, EPlLPEG00000001374, EPlLPEG00000001401, EPlLPEG00000001410, EPlLPEG00000001434, EPlLPEG00000001439, EPlLPEG00000001453, EPlLPEG00000001456, EPlLPEG00000001468, EPlLPEG00000001470, EPlLPEG00000001471, EPlLPEG00000001475, EPlLPEG00000001477, EPlLPEG00000001494, EPlLPEG00000001497, EPlLPEG00000001505,
EPlLPEG00000001506, EPlLPEG00000001510, EPlLPEG00000001516, EPlLPEG00000001522, EPlLPEG00000001545, EPlLPEG00000001558, EPlLPEG00000001564, EPlLPEG00000001568, EPlLPEG00000001599, EPlLPEG00000001607, EPlLPEG00000001616, EPlLPEG00000001630, EPlLPEG00000001631, EPlLPEG00000001654, EPlLPEG00000001656, EPlLPEG00000001664, EPlLPEG00000001674, EPlLPEG00000001677, EPlLPEG00000001685, EPlLPEG00000001688, EPlLPEG00000001709, EPlLPEG00000001713, EPlLPEG00000001738, EPlLPEG00000001739, EPlLPEG00000001746,
EPlLPEG00000001750, EPlLPEG00000001753, EPlLPEG00000001799, EPlLPEG00000001800, EPlLPEG00000001801, EPlLPEG00000001813, EPlLPEG00000001816, EPlLPEG00000001822, EPlLPEG00000001833, EPlLPEG00000001841, EPlLPEG00000001856, EPlLPEG00000001861, EPlLPEG00000001872, EPlLPEG00000001889, EPlLPEG00000001897, EPlLPEG00000001903, EPlLPEG00000001911, EPlLPEG00000001915, EPlLPEG00000001919, EPlLPEG00000001924, EPlLPEG00000001929, EPlLPEG00000001933, EPlLPEG00000001935, EPlLPEG00000001947, EPlLPEG00000001959,
EPlLPEG00000001962, EPlLPEG00000001964, EPlLPEG00000001973, EPlLPEG00000001980, LPERR01G00040, LPERR01G00140, LPERR01G00300, LPERR01G00380, LPERR01G00530, LPERR01G00670, LPERR01G00830, LPERR01G00930, LPERR01G00990, LPERR01G01190, LPERR01G01210, LPERR01G01370, LPERR01G01380, LPERR01G01420, LPERR01G01570, LPERR01G01600, LPERR01G01790, LPERR01G01800, LPERR01G02160, LPERR01G02440, LPERR01G02670,
LPERR01G02700, LPERR01G02720, LPERR01G02730, LPERR01G02810, LPERR01G03040, LPERR01G03180, LPERR01G03230, LPERR01G03370, LPERR01G03570, LPERR01G03590, LPERR01G04000, LPERR01G04020, LPERR01G04070, LPERR01G04100, LPERR01G04150, LPERR01G04320, LPERR01G04420, LPERR01G04990, LPERR01G05030, LPERR01G05130, LPERR01G05220, LPERR01G05340, LPERR01G05350, LPERR01G05500, LPERR01G05540,
LPERR01G05560, LPERR01G06000, LPERR01G06150, LPERR01G06440, LPERR01G06540, LPERR01G06640, LPERR01G06770, LPERR01G07260, LPERR01G07390, LPERR01G07610, LPERR01G07710, LPERR01G07790, LPERR01G07810, LPERR01G08230, LPERR01G08490, LPERR01G08560, LPERR01G08600, LPERR01G08700, LPERR01G08790, LPERR01G08800, LPERR01G09180, LPERR01G09350, LPERR01G09380, LPERR01G09410, LPERR01G09450,
LPERR01G09910, LPERR01G09950, LPERR01G10110, LPERR01G10120, LPERR01G10260, LPERR01G10400, LPERR01G10560, LPERR01G10620, LPERR01G11120, LPERR01G11170, LPERR01G11200, LPERR01G11220, LPERR01G11300, LPERR01G11530, LPERR01G11600, LPERR01G12590, LPERR01G12810, LPERR01G12860, LPERR01G13030, LPERR01G13090, LPERR01G13110, LPERR01G13140, LPERR01G13250, LPERR01G13370, LPERR01G13500,
LPERR01G13530, LPERR01G13580, LPERR01G13590, LPERR01G13600, LPERR01G13720, LPERR01G13770, LPERR01G13920, LPERR01G13960, LPERR01G14020, LPERR01G14390, LPERR01G14450, LPERR01G14610, LPERR01G14740, LPERR01G14790, LPERR01G14880, LPERR01G14890, LPERR01G15010, LPERR01G15080, LPERR01G15340, LPERR01G16060, LPERR01G16230, LPERR01G16250, LPERR01G16350, LPERR01G16550, LPERR01G16610,
LPERR01G16640, LPERR01G16970, LPERR01G17050, LPERR01G17270, LPERR01G17410, LPERR01G17460, LPERR01G17550, LPERR01G17590, LPERR01G17860, LPERR01G17960, LPERR01G18130, LPERR01G18160, LPERR01G18270, LPERR01G18380, LPERR01G18430, LPERR01G18560, LPERR01G18640, LPERR01G18690, LPERR01G19050, LPERR01G19060, LPERR01G19210, LPERR01G19240, LPERR01G19380, LPERR01G19540, LPERR01G19550,
LPERR01G19690, LPERR01G20020, LPERR01G20210, LPERR01G20310, LPERR01G20390, LPERR01G20780, LPERR01G20940, LPERR01G21080, LPERR01G21150, LPERR01G21410, LPERR01G21430, LPERR01G21460, LPERR01G21720, LPERR01G21770, LPERR01G21840, LPERR01G21920, LPERR01G21960, LPERR01G22170, LPERR01G22480, LPERR01G22590, LPERR01G22600, LPERR01G22650, LPERR01G22760, LPERR01G22860, LPERR01G23100,
LPERR01G23270, LPERR01G23340, LPERR01G23470, LPERR01G23630, LPERR01G23920, LPERR01G23940, LPERR01G24050, LPERR01G24090, LPERR01G24120, LPERR01G24340, LPERR01G24420, LPERR01G24460, LPERR01G24490, LPERR01G24810, LPERR01G24920, LPERR01G24930, LPERR01G24940, LPERR01G25420, LPERR01G25710, LPERR01G25730, LPERR01G25840, LPERR01G25850, LPERR01G25960, LPERR01G26690, LPERR01G26960,
LPERR01G27050, LPERR01G27100, LPERR01G27110, LPERR01G27190, LPERR01G27560, LPERR01G27750, LPERR01G27770, LPERR01G28000, LPERR01G28020, LPERR01G28120, LPERR01G28290, LPERR01G28320, LPERR01G28390, LPERR01G28460, LPERR01G28600, LPERR01G28720, LPERR01G28790, LPERR01G28840, LPERR01G28920, LPERR01G29150, LPERR01G29170, LPERR01G29490, LPERR01G29500, LPERR01G29780, LPERR01G29870,
LPERR01G30390, LPERR01G30460, LPERR01G30470, LPERR01G30540, LPERR01G30610, LPERR01G30700, LPERR01G30870, LPERR01G30880, LPERR01G30920, LPERR01G31040, LPERR01G31070, LPERR01G31410, LPERR01G31420, LPERR01G31660, LPERR01G32090, LPERR01G32940, LPERR01G33360, LPERR01G33420, LPERR01G33490, LPERR01G33530, LPERR01G34000, LPERR01G34070, LPERR01G34120, LPERR01G34280, LPERR01G34340,
LPERR01G34430, LPERR01G34950, LPERR01G35270, LPERR01G35280, LPERR01G35500, LPERR01G35540, LPERR01G35860, LPERR01G36110, LPERR01G36330, LPERR01G36370, LPERR01G36920, LPERR01G36990, LPERR01G37000, LPERR01G37020, LPERR01G37050, LPERR01G37130, LPERR01G37150, LPERR01G37180, LPERR01G37490, LPERR01G37770, LPERR01G37910, LPERR01G38080, LPERR01G38330, LPERR01G38460, LPERR01G38850,
LPERR01G39080, LPERR01G39250, LPERR01G39680, LPERR01G40220, LPERR02G00080, LPERR02G00130, LPERR02G00220, LPERR02G00240, LPERR02G00290, LPERR02G00400, LPERR02G00490, LPERR02G00600, LPERR02G00630, LPERR02G00700, LPERR02G00740, LPERR02G00860, LPERR02G00950, LPERR02G01020, LPERR02G01230, LPERR02G01570, LPERR02G01600, LPERR02G01610, LPERR02G01650, LPERR02G01680, LPERR02G01770,
LPERR02G01820, LPERR02G01860, LPERR02G01940, LPERR02G02040, LPERR02G02080, LPERR02G02140, LPERR02G02180, LPERR02G02640, LPERR02G02680, LPERR02G02710, LPERR02G02850, LPERR02G02910, LPERR02G02950, LPERR02G03250, LPERR02G03330, LPERR02G03420, LPERR02G03440, LPERR02G04020, LPERR02G04100, LPERR02G04270, LPERR02G04420, LPERR02G04500, LPERR02G04570, LPERR02G04600, LPERR02G04690,
LPERR02G04700, LPERR02G04850, LPERR02G04910, LPERR02G04940, LPERR02G05170, LPERR02G05310, LPERR02G05350, LPERR02G05380, LPERR02G05520, LPERR02G05740, LPERR02G05750, LPERR02G05820, LPERR02G05880, LPERR02G05980, LPERR02G06030, LPERR02G06330, LPERR02G06620, LPERR02G06840, LPERR02G06860, LPERR02G06940, LPERR02G07040, LPERR02G07260, LPERR02G07290, LPERR02G07630, LPERR02G07700,
LPERR02G07730, LPERR02G07740, LPERR02G07940, LPERR02G08170, LPERR02G08340, LPERR02G08380, LPERR02G08560, LPERR02G08700, LPERR02G08730, LPERR02G08800, LPERR02G08850, LPERR02G09120, LPERR02G09260, LPERR02G09310, LPERR02G09370, LPERR02G09510, LPERR02G09520, LPERR02G10080, LPERR02G10250, LPERR02G10290, LPERR02G10310, LPERR02G10400, LPERR02G10420, LPERR02G10440, LPERR02G10600,
LPERR02G10640, LPERR02G10860, LPERR02G10970, LPERR02G11270, LPERR02G11380, LPERR02G11520, LPERR02G11600, LPERR02G11750, LPERR02G11960, LPERR02G12070, LPERR02G12230, LPERR02G12240, LPERR02G12510, LPERR02G12540, LPERR02G12660, LPERR02G12920, LPERR02G13060, LPERR02G13210, LPERR02G13340, LPERR02G13360, LPERR02G13460, LPERR02G13490, LPERR02G13570, LPERR02G13740, LPERR02G13800,
LPERR02G13820, LPERR02G13860, LPERR02G13960, LPERR02G14320, LPERR02G14350, LPERR02G14360, LPERR02G14420, LPERR02G14460, LPERR02G14640, LPERR02G14740, LPERR02G14770, LPERR02G15140, LPERR02G15170, LPERR02G15470, LPERR02G15710, LPERR02G15730, LPERR02G15790, LPERR02G15980, LPERR02G16070, LPERR02G16170, LPERR02G16210, LPERR02G16470, LPERR02G16550, LPERR02G16630, LPERR02G16640,
LPERR02G16820, LPERR02G17000, LPERR02G17130, LPERR02G17200, LPERR02G17210, LPERR02G17220, LPERR02G17260, LPERR02G17400, LPERR02G17520, LPERR02G17700, LPERR02G17770, LPERR02G17850, LPERR02G18160, LPERR02G18560, LPERR02G18710, LPERR02G18740, LPERR02G18880, LPERR02G19140, LPERR02G19150, LPERR02G19300, LPERR02G19510, LPERR02G19560, LPERR02G19650, LPERR02G19890, LPERR02G20310,
LPERR02G20500, LPERR02G20820, LPERR02G21380, LPERR02G21560, LPERR02G21700, LPERR02G21930, LPERR02G22130, LPERR02G22220, LPERR02G22680, LPERR02G22750, LPERR02G23580, LPERR02G23610, LPERR02G23700, LPERR02G23980, LPERR02G24010, LPERR02G24220, LPERR02G24250, LPERR02G24610, LPERR02G24970, LPERR02G24990, LPERR02G25110, LPERR02G25180, LPERR02G25440, LPERR02G25580, LPERR02G25880,
LPERR02G25890, LPERR02G25900, LPERR02G25940, LPERR02G26260, LPERR02G26920, LPERR02G27260, LPERR02G27350, LPERR02G27440, LPERR02G27510, LPERR02G27550, LPERR02G27710, LPERR02G27760, LPERR02G27860, LPERR02G27910, LPERR02G27950, LPERR02G28030, LPERR02G28150, LPERR02G28440, LPERR02G28560, LPERR02G28840, LPERR02G28850, LPERR02G28970, LPERR02G29020, LPERR02G29110, LPERR02G29320,
LPERR02G29350, LPERR02G29650, LPERR02G29680, LPERR02G29730, LPERR02G29760, LPERR02G29820, LPERR02G29890, LPERR02G30080, LPERR02G30190, LPERR02G30410, LPERR02G30630, LPERR02G30640, LPERR02G30700, LPERR02G30760, LPERR02G30820, LPERR02G30840, LPERR02G31020, LPERR02G31080, LPERR02G31130, LPERR02G31160, LPERR02G31640, LPERR02G31730, LPERR02G31920, LPERR03G00070, LPERR03G00370,
LPERR03G00490, LPERR03G00530, LPERR03G00540, LPERR03G00590, LPERR03G00600, LPERR03G00870, LPERR03G01010, LPERR03G01170, LPERR03G01320, LPERR03G01650, LPERR03G01670, LPERR03G01830, LPERR03G01860, LPERR03G01870, LPERR03G01960, LPERR03G02080, LPERR03G02140, LPERR03G02150, LPERR03G02190, LPERR03G02390, LPERR03G03250, LPERR03G03330, LPERR03G03450, LPERR03G03490, LPERR03G03610,
LPERR03G03690, LPERR03G03740, LPERR03G03940, LPERR03G04100, LPERR03G04350, LPERR03G04410, LPERR03G04440, LPERR03G04500, LPERR03G04620, LPERR03G04660, LPERR03G04710, LPERR03G04790, LPERR03G04830, LPERR03G05120, LPERR03G05390, LPERR03G05410, LPERR03G05430, LPERR03G05580, LPERR03G05650, LPERR03G05870, LPERR03G05930, LPERR03G06150, LPERR03G06200, LPERR03G06430, LPERR03G06460,
LPERR03G06590, LPERR03G06880, LPERR03G06910, LPERR03G06950, LPERR03G07010, LPERR03G07050, LPERR03G07330, LPERR03G07540, LPERR03G07730, LPERR03G07790, LPERR03G08070, LPERR03G08310, LPERR03G08580, LPERR03G08830, LPERR03G09420, LPERR03G09440, LPERR03G09650, LPERR03G09750, LPERR03G10330, LPERR03G10540, LPERR03G10550, LPERR03G10630, LPERR03G10730, LPERR03G11180, LPERR03G11220,
LPERR03G11260, LPERR03G11380, LPERR03G11400, LPERR03G11480, LPERR03G11530, LPERR03G11540, LPERR03G11560, LPERR03G11690, LPERR03G11770, LPERR03G11840, LPERR03G11900, LPERR03G12230, LPERR03G12580, LPERR03G12770, LPERR03G12870, LPERR03G12980, LPERR03G13310, LPERR03G13420, LPERR03G13500, LPERR03G13610, LPERR03G13900, LPERR03G14130, LPERR03G14410, LPERR03G14510, LPERR03G14520,
LPERR03G14610, LPERR03G15150, LPERR03G15180, LPERR03G15260, LPERR03G15450, LPERR03G15490, LPERR03G15500, LPERR03G15730, LPERR03G15810, LPERR03G15840, LPERR03G15910, LPERR03G16000, LPERR03G16140, LPERR03G16460, LPERR03G16580, LPERR03G16760, LPERR03G17040, LPERR03G17230, LPERR03G17420, LPERR03G17430, LPERR03G17670, LPERR03G17710, LPERR03G17890, LPERR03G17920, LPERR03G18120,
LPERR03G18310, LPERR03G18450, LPERR03G18940, LPERR03G19230, LPERR03G19450, LPERR03G19720, LPERR03G19820, LPERR03G19830, LPERR03G20050, LPERR03G20180, LPERR03G20240, LPERR03G20270, LPERR03G20340, LPERR03G20530, LPERR03G20680, LPERR03G20730, LPERR03G20840, LPERR03G20870, LPERR03G21450, LPERR03G21560, LPERR03G21930, LPERR03G22050, LPERR03G22100, LPERR03G22110, LPERR03G22340,
LPERR03G22370, LPERR03G22520, LPERR03G22540, LPERR03G23760, LPERR03G23940, LPERR03G23970, LPERR03G24060, LPERR03G24130, LPERR03G24370, LPERR03G24430, LPERR03G24450, LPERR03G24620, LPERR03G24830, LPERR03G24860, LPERR03G24930, LPERR03G25030, LPERR03G25060, LPERR03G25090, LPERR03G25200, LPERR03G25260, LPERR03G25400, LPERR03G25440, LPERR03G25690, LPERR03G25890, LPERR03G25900,
LPERR03G26010, LPERR03G26310, LPERR03G26580, LPERR03G26600, LPERR03G26690, LPERR03G26730, LPERR03G27100, LPERR03G27210, LPERR03G27260, LPERR03G27480, LPERR03G27570, LPERR03G27610, LPERR03G27660, LPERR03G28120, LPERR03G28160, LPERR03G28170, LPERR03G28210, LPERR03G28220, LPERR03G28300, LPERR03G28350, LPERR03G28410, LPERR03G28500, LPERR03G28510, LPERR03G28520, LPERR03G28560,
LPERR03G28720, LPERR03G28750, LPERR03G28940, LPERR03G29050, LPERR03G29140, LPERR03G29890, LPERR03G29950, LPERR03G29960, LPERR03G30150, LPERR03G30380, LPERR03G30530, LPERR03G30890, LPERR03G30980, LPERR03G31010, LPERR03G31030, LPERR03G31040, LPERR03G31280, LPERR03G31440, LPERR03G31780, LPERR03G31850, LPERR03G31860, LPERR03G32090, LPERR03G32100, LPERR03G32160, LPERR03G32290,
LPERR03G32580, LPERR03G32810, LPERR03G32900, LPERR03G32970, LPERR03G33090, LPERR03G33280, LPERR03G33470, LPERR03G33520, LPERR03G33530, LPERR03G33700, LPERR03G33900, LPERR03G33960, LPERR03G33970, LPERR03G34170, LPERR03G34240, LPERR03G34410, LPERR03G34470, LPERR03G34490, LPERR03G34520, LPERR03G34660, LPERR03G34720, LPERR03G34950, LPERR03G35160, LPERR03G35350, LPERR03G35500,
LPERR03G35540, LPERR03G35550, LPERR03G35700, LPERR03G35720, LPERR03G35800, LPERR04G00050, LPERR04G00330, LPERR04G00360, LPERR04G00410, LPERR04G00510, LPERR04G00820, LPERR04G00850, LPERR04G00870, LPERR04G00900, LPERR04G01340, LPERR04G01350, LPERR04G01440, LPERR04G01450, LPERR04G01520, LPERR04G01540, LPERR04G01630, LPERR04G01640, LPERR04G01680, LPERR04G01790, LPERR04G01820,
LPERR04G01850, LPERR04G01990, LPERR04G02090, LPERR04G02250, LPERR04G02460, LPERR04G02540, LPERR04G02670, LPERR04G02810, LPERR04G03130, LPERR04G03140, LPERR04G03450, LPERR04G03470, LPERR04G03540, LPERR04G03770, LPERR04G03900, LPERR04G04340, LPERR04G04410, LPERR04G04440, LPERR04G04570, LPERR04G04810, LPERR04G04840, LPERR04G05010, LPERR04G05120, LPERR04G05530, LPERR04G05610,
LPERR04G05730, LPERR04G05760, LPERR04G05930, LPERR04G06080, LPERR04G06160, LPERR04G06190, LPERR04G06490, LPERR04G06570, LPERR04G06620, LPERR04G06930, LPERR04G07030, LPERR04G07170, LPERR04G07260, LPERR04G07420, LPERR04G07540, LPERR04G07560, LPERR04G07570, LPERR04G07620, LPERR04G07750, LPERR04G07780, LPERR04G08020, LPERR04G08110, LPERR04G08590, LPERR04G08740, LPERR04G08900,
LPERR04G09260, LPERR04G09550, LPERR04G09750, LPERR04G09980, LPERR04G10000, LPERR04G10010, LPERR04G10020, LPERR04G10040, LPERR04G10120, LPERR04G10220, LPERR04G10320, LPERR04G10470, LPERR04G10510, LPERR04G10520, LPERR04G10640, LPERR04G10730, LPERR04G10740, LPERR04G10930, LPERR04G10940, LPERR04G10970, LPERR04G11010, LPERR04G11170, LPERR04G12010, LPERR04G12040, LPERR04G12080,
LPERR04G12190, LPERR04G12260, LPERR04G12470, LPERR04G12820, LPERR04G12840, LPERR04G13150, LPERR04G13280, LPERR04G13360, LPERR04G13630, LPERR04G13710, LPERR04G13730, LPERR04G14010, LPERR04G14020, LPERR04G14070, LPERR04G14120, LPERR04G14250, LPERR04G14390, LPERR04G14420, LPERR04G14670, LPERR04G15860, LPERR04G16000, LPERR04G16010, LPERR04G16310, LPERR04G16450, LPERR04G16560,
LPERR04G16900, LPERR04G17780, LPERR04G17790, LPERR04G17840, LPERR04G18070, LPERR04G18980, LPERR04G19030, LPERR04G19150, LPERR04G19180, LPERR04G19360, LPERR04G19540, LPERR04G19940, LPERR04G20050, LPERR04G20120, LPERR04G20190, LPERR04G20230, LPERR04G20310, LPERR04G20500, LPERR04G20880, LPERR04G21070, LPERR04G21120, LPERR04G21180, LPERR04G21530, LPERR04G21710, LPERR04G21830,
LPERR04G22190, LPERR04G22460, LPERR04G22930, LPERR04G22940, LPERR04G23080, LPERR04G23240, LPERR04G23330, LPERR04G23400, LPERR04G23410, LPERR04G23630, LPERR04G23800, LPERR04G24000, LPERR04G24050, LPERR04G24260, LPERR04G24420, LPERR04G24660, LPERR04G24720, LPERR04G24880, LPERR04G24940, LPERR04G25090, LPERR04G25140, LPERR04G26170, LPERR04G26230, LPERR04G26250, LPERR04G26280,
LPERR04G26310, LPERR04G26380, LPERR04G26390, LPERR05G00100, LPERR05G00180, LPERR05G00250, LPERR05G00420, LPERR05G00540, LPERR05G00550, LPERR05G00560, LPERR05G00730, LPERR05G00770, LPERR05G00780, LPERR05G00820, LPERR05G01060, LPERR05G01170, LPERR05G01340, LPERR05G01360, LPERR05G01620, LPERR05G01700, LPERR05G01740, LPERR05G01800, LPERR05G01850, LPERR05G02020, LPERR05G02060,
LPERR05G02220, LPERR05G02270, LPERR05G02280, LPERR05G02380, LPERR05G02530, LPERR05G02550, LPERR05G02580, LPERR05G02740, LPERR05G02760, LPERR05G02770, LPERR05G02790, LPERR05G02830, LPERR05G02890, LPERR05G03050, LPERR05G03140, LPERR05G03180, LPERR05G03270, LPERR05G03290, LPERR05G03330, LPERR05G03570, LPERR05G03600, LPERR05G03660, LPERR05G03780, LPERR05G03790, LPERR05G03800,
LPERR05G03960, LPERR05G04060, LPERR05G04550, LPERR05G04720, LPERR05G04770, LPERR05G04780, LPERR05G04860, LPERR05G04950, LPERR05G05280, LPERR05G05290, LPERR05G05320, LPERR05G05330, LPERR05G05580, LPERR05G05820, LPERR05G05870, LPERR05G05880, LPERR05G06400, LPERR05G06420, LPERR05G06900, LPERR05G06970, LPERR05G07000, LPERR05G07070, LPERR05G07090, LPERR05G07440, LPERR05G07540
